Organism: Faecalicatena contorta. Proteins placed by automatic annotation (unreviewed entries).

Sub-pathway: IMP from hypoxanthine
Step 1 of 1: hypoxanthine phosphoribosyltransferase (EC 2.4.2.8). Genes: SAMN05216529_108117 (A0A316AH43)
  IMP + diphosphate = hypoxanthine + 5-phospho-alpha-D-ribose 1-diphosphate [RHEA:17973]
  GMP + diphosphate = guanine + 5-phospho-alpha-D-ribose 1-diphosphate [RHEA:25424]

Pathway: IMP biosynthesis via salvage pathway (purine metabolism) in Faecalicatena contorta.
